Organism: Olea europaea
Source: MapMan bin assignment (PLAZA 5.0)

Genes assigned to this bin (2):
- Oeu044875.1
- Oeu042211.1

MapMan bin: Cell cycle organisation > DNA replication > elongation > single-stranded-DNA binding RPA complex > component RPA1
Identifier: 13.2.3.5.1
Parent bin: Cell cycle organisation > DNA replication > elongation > single-stranded-DNA binding RPA complex
